AGORA2 Herbaspirillum huttiense subsp putei IAM 15032: Tetrahydrobiopterin metabolism
Organism: Herbaspirillum huttiense subsp putei IAM 15032
4 reactions and 4 genes.
Reactions are grouped by the subsystem they have in other AGORA2 strains.

reaction | equation | compartment | EC | gene rule | PMID
GTPCI: GTP Cyclohydrolase I | GTP + H2O -> 7,8-dihydroneopterin 3-triphosphate(4-) + Formate + H+ | cytoplasm | 3.5.4.16 | Herbaspirillum_huttiense_subsp_putei_IAM_15032__.RAST.CDS.340 or Herbaspirillum_huttiense_subsp_putei_IAM_15032__.RAST.CDS.2603 | -
THBPT4ACAMDASE: Tetrahydrobiopterin-4A-Carbinolamine Dehydratase | 4a-hydroxytetrahydrobiopterin -> 6,7-dihydrobiopterin + H2O | cytoplasm | - | Herbaspirillum_huttiense_subsp_putei_IAM_15032__.RAST.CDS.3216 | -
DHPR: 6, 7-Dihydropteridine Reductase | 6,7-dihydrobiopterin + H+ + NADH -> NAD+ + 5,6,7,8-tetrahydrobiopterin | cytoplasm | 1.5.1.34 | Herbaspirillum_huttiense_subsp_putei_IAM_15032__.RAST.CDS.2493 | -
r0398: NADPH:6, 7-Dihydropteridine Oxidoreductase Ec:1.5.1.34 | 6,7-dihydrobiopterin + H+ + NADPH -> NADP+ + 5,6,7,8-tetrahydrobiopterin | cytoplasm | - | Herbaspirillum_huttiense_subsp_putei_IAM_15032__.RAST.CDS.2493 | -

Genes: Herbaspirillum_huttiense_subsp_putei_IAM_15032__.RAST.CDS.2493, Herbaspirillum_huttiense_subsp_putei_IAM_15032__.RAST.CDS.340, Herbaspirillum_huttiense_subsp_putei_IAM_15032__.RAST.CDS.2603, Herbaspirillum_huttiense_subsp_putei_IAM_15032__.RAST.CDS.3216